Pathway: O-Antigen nucleotide sugar biosynthesis - Candidatus Nitrospira kreftii
KEGG pathway nkf00541
Organism: Candidatus Nitrospira kreftii (Prokaryotes > Bacteria > Nitrospirota > Nitrospira)
Derived from the reference map by orthology, which does not show that the pathway is active here.
Class: Metabolism > Glycan biosynthesis and metabolism

[dTDP-L-Rha biosynthesis, Glc-1P => dTDP-L-Rha (module M00793, complete in this genome)]
(1) D-Glucose 1-phosphate => dTDP-glucose. dTTP + D-Glucose 1-phosphate <=> Diphosphate + dTDP-glucose (R02328, EC 2.7.7.24). Catalysed by glucose-1-phosphate thymidylyltransferase: Nkreftii_001238, Nkreftii_002513.
(2) dTDP-glucose => dTDP-4-oxo-6-deoxy-D-glucose. dTDP-glucose <=> dTDP-4-oxo-6-deoxy-D-glucose + H2O (R06513, EC 4.2.1.46). Catalysed by dTDP-glucose 4,6-dehydratase: Nkreftii_001236.
(3) dTDP-4-oxo-6-deoxy-D-glucose <=> dTDP-4-dehydro-beta-L-rhamnose (R06514, EC 5.1.3.13). Catalysed by dTDP-4-dehydrorhamnose 3,5-epimerase: Nkreftii_001371, Nkreftii_004052.
(4) dTDP-4-dehydro-beta-L-rhamnose => dTDP-L-rhamnose. dTDP-L-rhamnose + NADP+ <=> dTDP-4-dehydro-beta-L-rhamnose + NADPH + H+ (R02777, EC 1.1.1.133). Catalysed by dTDP-4-dehydrorhamnose reductase: Nkreftii_001237, Nkreftii_003935.

[GDP-D-Rha4N biosynthesis, Fru-6P => GDP-D-Rha4N (module M01006, complete in this genome)]
(1) D-Fructose 6-phosphate => D-Mannose 6-phosphate. D-Mannose 6-phosphate <=> D-Fructose 6-phosphate (R00772, EC 5.3.1.8). Catalysed by mannose-1-phosphate guanylyltransferase / mannose-6-phosphate isomerase: Nkreftii_001252.
(2) D-Mannose 6-phosphate <=> D-Mannose 1-phosphate (R01818, EC 5.4.2.8). Catalysed by phosphomannomutase / phosphoglucomutase: Nkreftii_001253.
(3) D-Mannose 1-phosphate <=> GDP-mannose. GTP + D-Mannose 1-phosphate <=> Diphosphate + GDP-mannose (R00885, EC 2.7.7.13). Catalysed by mannose-1-phosphate guanylyltransferase: Nkreftii_000776, Nkreftii_002990, Nkreftii_003052; mannose-1-phosphate guanylyltransferase / mannose-6-phosphate isomerase: Nkreftii_001252.
(4) GDP-mannose => GDP-4-dehydro-6-deoxy-D-mannose. GDP-mannose <=> GDP-4-dehydro-6-deoxy-D-mannose + H2O (R00888, EC 4.2.1.47). Catalysed by GDPmannose 4,6-dehydratase: Nkreftii_002572.
(5) GDP-4-dehydro-6-deoxy-D-mannose => GDP-4-amino-4,6-dideoxy-alpha-D-mannose. GDP-4-amino-4,6-dideoxy-alpha-D-mannose + 2-Oxoglutarate <=> GDP-4-dehydro-6-deoxy-D-mannose + L-Glutamate (R10460, EC 2.6.1.102). Catalysed by perosamine synthetase: Nkreftii_001889.

[UDP-GalNAcA biosynthesis, UDP-GlcNAc => UDP-GalNAcA (module M01036, partly present)]
(1) UDP-N-acetyl-alpha-D-glucosamine => UDP-N-acetyl-2-amino-2-deoxy-D-glucuronate. UDP-N-acetyl-alpha-D-glucosamine + 2 NAD+ + H2O <=> UDP-N-acetyl-2-amino-2-deoxy-D-glucuronate + 2 NADH + 2 H+ (R00421, EC 1.1.1.136). Catalysed by UDP-N-acetyl-D-glucosamine/UDP-N-acetyl-D-galactosamine dehydrogenase: Nkreftii_001441.
(2) UDP-N-acetyl-2-amino-2-deoxy-D-glucuronate <=> UDP-N-acetyl-D-galactosaminuronic acid. Reaction R08706. No gene is listed for this step.
(3) From the substrate of step 1: UDP-N-acetyl-alpha-D-glucosamine => UDP-N-acetyl-D-galactosamine. Reaction R00418. No gene is listed for this step.
(4) UDP-N-acetyl-D-galactosamine => UDP-N-acetyl-D-galactosaminuronic acid. UDP-N-acetyl-D-galactosamine + 2 NAD+ + H2O <=> UDP-N-acetyl-D-galactosaminuronic acid + 2 NADH + 2 H+ (R06894, EC 1.1.1.-). Catalysed by UDP-N-acetyl-D-glucosamine/UDP-N-acetyl-D-galactosamine dehydrogenase: Nkreftii_001441.

[Further reactions]
- UDP-glucose => UDP-glucuronate. UDP-glucose + H2O + 2 NAD+ <=> UDP-glucuronate + 2 NADH + 2 H+ (R00286, EC 1.1.1.22). Catalysed by UDPglucose 6-dehydrogenase: Nkreftii_000696.
- D-Glucose 1-phosphate <=> CDP-glucose. CTP + D-Glucose 1-phosphate <=> Diphosphate + CDP-glucose (R00956, EC 2.7.7.33). Catalysed by glucose-1-phosphate cytidylyltransferase: Nkreftii_001368.
- GDP-4-dehydro-6-deoxy-D-mannose => GDP-L-fucose. GDP-L-fucose + NADP+ <=> GDP-4-dehydro-6-deoxy-D-mannose + NADPH + H+ (R05692, EC 1.1.1.271). Catalysed by GDP-L-fucose synthase: Nkreftii_002570.
- UDP-N-acetyl-alpha-D-glucosamine <=> UDP-N-acetyl-D-mannosamine (R00420, EC 5.1.3.14). Catalysed by UDP-N-acetylglucosamine 2-epimerase (non-hydrolysing): Nkreftii_002569.
- D-Glucose 1-phosphate <=> UDP-glucose. UTP + D-Glucose 1-phosphate <=> Diphosphate + UDP-glucose (R00289, EC 2.7.7.9). Catalysed by UTP--glucose-1-phosphate uridylyltransferase: Nkreftii_001195.
- N-Acetyl-alpha-D-glucosamine 1-phosphate => UDP-N-acetyl-alpha-D-glucosamine. UTP + N-Acetyl-alpha-D-glucosamine 1-phosphate <=> Diphosphate + UDP-N-acetyl-alpha-D-glucosamine (R00416, EC 2.7.7.23). Catalysed by bifunctional UDP-N-acetylglucosamine pyrophosphorylase / glucosamine-1-phosphate N-acetyltransferase: Nkreftii_001348.

[Other genes on the map]
- Nkreftii_000459: putative UDP-glucose 4-epimerase [K01784; EC 5.1.3.2]
- Nkreftii_001225: UDP-glucose 4-epimerase [K01784; EC 5.1.3.2]
- Nkreftii_000813: putative 37.6 kDa protein in cld 5'region [K08679; EC 5.1.3.6]

[Modules complete in this genome]
- CMP-KDO biosynthesis, ribulose-5P => CMP-KDO (M00063)
- dTDP-L-Rha biosynthesis, Glc-1P => dTDP-L-Rha (M00793)
- GDP-L-Fuc biosynthesis, GDP-Man => GDP-L-Fuc (M01016)
- GDP-D-Rha4N biosynthesis, Fru-6P => GDP-D-Rha4N (M01006)
